Thymidylate biosynthesis in Iocasia fonsfrigidae NS-1

Genome GCF_017751145.1 (Clostridia); 5 of 7 orthologous groups present.

- NrdD, Anaerobic ribonucleoside-triphosphate reductase (COG1328; EC 1.1.98.6): GM661_RS09910 (WP_230866724.1, 679 aa)
  a ribonucleoside 5'-triphosphate + formate + H(+) = a 2'-deoxyribonucleoside 5'-triphosphate + CO2 + H2O
- Dcd, dCTP deaminase (COG0717; EC 3.5.4.13): GM661_RS15405 (WP_230867637.1, 178 aa)
  dCTP + H2O + H(+) = dUTP + NH4(+)
- Dut, dUTP pyrophosphatase (dUTPase) (COG0756; EC 3.6.1.23): GM661_RS10635 (WP_230866833.1, 143 aa)
  dUTP + H2O = dUMP + diphosphate + H(+)
- ThyX, Thymidylate synthase, FAD-dependent (COG1351; EC 2.1.1.148): GM661_RS15810 (WP_230867684.1, 274 aa)
  dUMP + (6R)-5,10-methylene-5,6,7,8-tetrahydrofolate + NADPH + H(+) = dTMP + (6S)-5,6,7,8-tetrahydrofolate + NADP(+)
- Tmk, Thymidylate kinase (COG0125; EC 2.7.4.9): GM661_RS00970 (WP_230868357.1, 221 aa)
  dTMP + ATP = dTDP + ADP
Not found in this genome: Dut2 (COG4508), ThyA (COG0207)
